Glyoxylate and dicarboxylate metabolism - Mycetohabitans endofungorum B60
KEGG pathway menf00630
Organism: Mycetohabitans endofungorum B60
Projected from a reference pathway through KEGG orthologs, so not all of it need apply to this organism.
Only part of this genome's gene assignments is listed here.
Class: Metabolism > Carbohydrate metabolism

Reactions
- Glycine => Ammonia. Glycine + Tetrahydrofolate + NAD+ <=> 5,10-Methylenetetrahydrofolate + Ammonia + CO2 + NADH + H+ (R01221, EC 1.4.1.27). Catalysed by dihydrolipoyl dehydrogenase: lpdA (IHE33_05975), lpdA (IHE33_07930); glycine cleavage system T protein (aminomethyltransferase): gcvT (IHE33_00605).
- Isocitrate => Glyoxylate. Isocitrate <=> Succinate + Glyoxylate (R00479, EC 4.1.3.1). Catalysed by isocitrate/methylisocitrate lyase: aceA (IHE33_13700).
- Acetate => Acetyl-CoA. ATP + Acetate + CoA <=> AMP + Diphosphate + Acetyl-CoA (R00235, EC 6.2.1.1). Catalysed by acetyl-CoA synthetase: acs (IHE33_07455).
- N-Formylderivatives => Formate. 10-Formyltetrahydrofolate + H2O <=> Formate + Tetrahydrofolate (R00944, EC 3.5.1.10). Catalysed by formyltetrahydrofolate deformylase: purU (IHE33_10670).
